# Chromatin organisation > post-translational histone modification > histone lysine methylation > class-I histone methyltransferase activities > PRC2 histone methylation complex > associated protein factors > chromatin-silencing modulator (ALP2)

Organism: Olea europaea
Source: MapMan bin assignment (PLAZA 5.0)

Genes assigned to this bin (1):
- Oeu037975.2

Identifier: 12.3.3.2.1.2.5
Parent bin: Chromatin organisation > post-translational histone modification > histone lysine methylation > class-I histone methyltransferase activities > PRC2 histone methylation complex > associated protein factors
